Organism: Oryza sativa ssp. indica
Source: MapMan bin assignment (PLAZA 5.0)

Genes assigned to this bin (2):
- OsR498G0102405100.01
- OsR498G0510918800.01

MapMan bin: Vesicle trafficking > exocytic trafficking > secretory vesicle trafficking > ECHIDNA-YIP trafficking complex > component YIP4
Identifier: 22.5.3.2.2
Parent bin: Vesicle trafficking > exocytic trafficking > secretory vesicle trafficking > ECHIDNA-YIP trafficking complex
